Protoporphyrin-IX biosynthesis in Deinococcus indicus

Class: Porphyrin-containing compound metabolism. Proteins placed by automatic annotation (unreviewed entries).

Sub-pathway: 5-aminolevulinate from L-glutamyl-tRNA(Glu)
Step 1 of 2: glutamyl-tRNA reductase (EC 1.2.1.70). Genes: hemA (CBQ26_02135, A0A246BRI0)
  (S)-4-amino-5-oxopentanoate + tRNA(Glu) + NADP(+) = L-glutamyl-tRNA(Glu) + NADPH + H(+) [RHEA:12344]
Step 2 of 2: glutamate-1-semialdehyde 2,1-aminomutase (EC 5.4.3.8). Genes: hemL (CBQ26_16115, A0A246BGZ8)
  (S)-4-amino-5-oxopentanoate = 5-aminolevulinate [RHEA:14265]

Sub-pathway: coproporphyrinogen-III from 5-aminolevulinate
Step 1 of 4: porphobilinogen synthase (EC 4.2.1.24). Genes: CBQ26_17320 (A0A246BF39)
  2 5-aminolevulinate = porphobilinogen + 2 H2O + H(+) [RHEA:24064]
